NADH dehydrogenase in Kytococcus sedentarius DSM 20547

Genome GCF_000023925.1 (Actinomycetota); 1 of 15 orthologous groups present.

- NuoL, Membrane H+-translocase/NADH:ubiquinone oxidoreductase subunit 5 (chain L)/Multisubunit Na+/H+ antiporter, MnhA subunit (COG1009; EC 7.1.1.2): KSED_RS02475 (WP_012802003.1, 978 aa), KSED_RS08230 (WP_015779640.1, 1003 aa)
  a ubiquinone + NADH + 5 H(+)(in) = a ubiquinol + NAD(+) + 4 H(+)(out)
Not found in this genome: NuoB (COG0377), NuoD (COG0649), NuoK (COG0713), NuoA (COG0838), NuoJ (COG0839), NuoC (COG0852), NuoH (COG1005), NuoN (COG1007), NuoM (COG1008), NuoG (COG1034), NuoI (COG1143), NuoF (COG1894), NuoE (COG1905), NDUFA12 (COG3761)
